Collagen degradation

Organism: Sus scrofa
Source: Reactome R-SSC-1442490; GO: collagen catabolic process (GO:0030574)

Inferred computationally, by protein orthology, from the curated human pathway; names of forms and residue numbers follow that pathway's proteins.

PMID: 12353914, 10074939, 15588825, 8576151, 3038863, 12079342, 18644377, 12801404, 21087458, 11076937, 9818170, 18073209, 12887053, 15257288, 3282560, 8999957, 2477190, 1666905, 20394413, 6270089

Part of: Degradation of the extracellular matrix

Steps, following the curated links (steps without a link are placed after those that make their inputs):

Reaction 1: Collagen type XII degradation by MMP12
Collagen type XII → Cleaved collagen type XII
Takes place in: extracellular region
Enzyme or catalyst: MMP12, metalloendopeptidase activity (EC 3.4.24.-)
Where:
  Collagen type XII = complex of 3 COL12A1(24-3063) {3 x (2S,4R)-4-hydroxyproline, (2S,3S)-3-hydroxyproline, O5-galactosyl-L-hydroxylysine}
  Cleaved collagen type XII = complex of 3 COL12A1(24--1) {3 x (2S,4R)-4-hydroxyproline, (2S,3S)-3-hydroxyproline, O5-galactosyl-L-hydroxylysine}
PMID: 12581868, 1918137, 2026656, 12890494, 21593211, 8207089, 7961756, 18983916, 21670218, 18957791
Leads to: step 12

Reaction 2: Collagen type IV degradation by MMP2,3,4,9,10,12
Collagen IV → Cleaved collagen type IV networks
Takes place in: extracellular region
Enzyme or catalyst: MMP2,3,4,9,10,12, metalloendopeptidase activity (EC 3.4.24.-)
Where:
  Collagen IV = any of Collagen type IV alpha1.alpha1.alpha2 network, Collagen type IV alpha1.alpha2.alpha5.alpha6 network
  Cleaved collagen type IV networks = any of Cleaved collagen type IV alpha1.alpha1.alpha2 network, Cleaved collagen type IV alpha1.alpha2.alpha5.alpha6 network
  MMP2,3,4,9,10,12 = any of MMP2(110-660), MMP3(100-477), MMP7(95-267), MMP9(107-707), MMP10 (MMP3), MMP12
PMID: 8920930, 1649600, 11025665, 8314909, 2548603, 3477804, 1379048, 3095317, 6258630, 11375996, 17088321, 3997977, 2430974, 2169335, 3223920, 2253219, 6298220
Leads to: step 12

Reaction 3: Collagen type III degradation by MMP15
Collagen type III fibril → Cleaved collagen type III fibril
Takes place in: extracellular region
Enzyme or catalyst: MMP15 [plasma membrane], metalloendopeptidase activity (EC 3.4.24.-)
PMID: 16825197, 12801404
Leads to: step 12

Reaction 4: Collagen type III degradation by MMP14
Collagen type III fibril → Cleaved collagen type III fibril
Takes place in: extracellular region
Enzyme or catalyst: MMP14,TMPRSS6 [plasma membrane], metalloendopeptidase activity (EC 3.4.24.-)
Where:
  MMP14,TMPRSS6 = any of MMP14, TMPRSS6
PMID: 8999957
Leads to: step 12

Reaction 5: Collagen type II degradation by MMP15
Collagen type II fibril → Cleaved collagen type II fibril
Takes place in: extracellular region
Enzyme or catalyst: MMP15 [plasma membrane], metalloendopeptidase activity (EC 3.4.24.-)
PMID: 8999957, 16825197, 12801404
Leads to: step 12

Reaction 6: Collagen type II degradation by MMP1,3,8,13,PRSS2
Collagen type II fibril → Cleaved collagen type II fibril
Takes place in: extracellular region
Enzyme or catalyst: MMP1,3,8,13, PRSS2, serine-type endopeptidase activity (EC 3.4.21.-)
Where:
  MMP1,3,8,13, PRSS2 = any of MMP1(100-469), MMP8, MMP13, MMP3(100-477), PRSS2(24-247)
PMID: 8576151, 16192646, 3038863, 2005102, 9119997, 6270089, 8609233
Leads to: step 12

Reaction 7: Collagen type VI degradation by MMP2,9,11
Collagen type VI fibril → Cleaved collagen type VI fibril
Takes place in: extracellular region
Enzyme or catalyst: MMP2,9,11, metalloendopeptidase activity (EC 3.4.24.-)
Where:
  MMP2,9,11 = any of MMP11, MMP2(110-660), MMP9(107-707)
PMID: 1544908, 6432530, 9183676, 14623400, 18622425, 9334230, 21935455, 8862926
Leads to: step 12

Reaction 8: Collagen type V degradation by MMP2,9,10
Collagen V → Cleaved collagen type V fibril
Takes place in: extracellular region
Enzyme or catalyst: MMP2,9,10, metalloendopeptidase activity (EC 3.4.24.-)
Where:
  MMP2,9,10 = any of MMP10 (MMP3), MMP2(110-660), MMP9(107-707)
PMID: 2548603, 7041891, 14623400, 9425231, 6285893, 10796876, 15383546, 3346334, 8305481, 22382088, 8037728, 8314909
Leads to: step 12

Reaction 9: Collagen type VII degradation by MMP1,2,3
Collagen type VII fibril → Cleaved collagen type VII fibril
Takes place in: extracellular region
Enzyme or catalyst: MMP1,2,3, metalloendopeptidase activity (EC 3.4.24.-)
Where:
  MMP1,2,3 = any of MMP1(100-469), MMP2(110-660), MMP3(100-477)
PMID: 1704217, 10652000, 2537292
Leads to: step 12

Reaction 10: Collagen type VIII degradation by MMP1
Collagen type VIII fibril → Cleaved collagen type VIII fibril
Takes place in: extracellular region
Enzyme or catalyst: MMP1(100-469), metalloendopeptidase activity (EC 3.4.24.-)
PMID: 9438378, 22002996, 10428768, 6630235, 2226849, 6694361
Leads to: step 12

Reaction 11: Collagen type III degradation by MMP1,8,9,13
Collagen type III fibril → Cleaved collagen type III fibril
Takes place in: extracellular region
Enzyme or catalyst: MMP1,8,9,13, metalloendopeptidase activity (EC 3.4.24.-)
Where:
  MMP1,8,9,13 = any of MMP1(100-469), MMP13, MMP8, MMP9(107-707)
PMID: 15257288, 17298441, 8999957, 2548603, 8576151, 3038863, 6270089, 20666994, 8609233
Leads to: step 12

Reaction 12: Gelatin degradation by MMP1, 2, 3, 7, 8, 9, 12, 13
Cleaved collagen fibrils → (degraded)
Takes place in: extracellular region
Enzyme or catalyst: MMP1-3, 7-9, 12, 13, metalloendopeptidase activity
Where:
  Cleaved collagen fibrils = any of Cleaved collagen type II fibril, Cleaved collagen type III fibril, Cleaved collagen type VII fibril, Cleaved collagen type VIII fibril, Cleaved collagen type X fibril, Cleaved collagen type XI fibril, Cleaved collagen type IV networks
  MMP1-3, 7-9, 12, 13 = any of MMP1(100-469), MMP12, MMP13, MMP2(110-660), MMP3(100-477), MMP7(95-267), MMP8, MMP9(107-707)
PMID: 8920930, 11577169, 8576151, 2834383, 2845110, 6285893, 9651395, 9092507, 8463259, 10551873, 15257288, 7674939, 2551898, 10809722, 2995374

Reaction 13: Collagen type XVIII endostatin release
Collagen type XVIII multimer → Cleaved collagen type XVIII multimer + 3x4Hyp-3Hyp-GalHyl-COL18A1(?-1754)
Takes place in: extracellular region
Enzyme or catalyst: Endostatin-releasing proteases, serine-type endopeptidase activity (EC 3.4.21.-)
Where:
  3x4Hyp-3Hyp-GalHyl-COL18A1(?-1754): with 3 x (2S,4R)-4-hydroxyproline, (2S,3S)-3-hydroxyproline, O5-galactosyl-L-hydroxylysine
  Endostatin-releasing proteases = any of MMP13, MMP3(100-477), MMP7(95-267), MMP9(107-707), MMP20, MMP12, CTSB(80-126), CTSK
PMID: 11119712, 9459295, 12376553, 15254016, 14698617, 10716919, 15950618, 20040604, 11581192, 9008168
Leads to: step 14

Reaction 14: Endostatin degradation by cathepsins
3x4Hyp-3Hyp-GalHyl-COL18A1(?-1754) → (degraded)
Takes place in: extracellular region
Enzyme or catalyst: Endostatin-degrading cathepsins, serine-type endopeptidase activity
Where:
  Endostatin-degrading cathepsins = any of CTSK, Cathepsin D dimer, Cathepsin B dimer
  Cathepsin D dimer = complex of CTSD(169-412), CTSD(65-161)
  Cathepsin B dimer = complex of CTSB(129-333), CTSB(80-126)
PMID: 11119712

Reaction 15: PXLP-K278-PHYKPL tetramer hydrolyses 5PHL
5PHL + H2O → NH4+ + 2AMAS + Pi
Takes place in: mitochondrial matrix
Enzyme or catalyst: PHYKPL tetramer, lyase activity (EC 4)
Where:
  5PHL = erythro-5-phosphonatoooxy-L-lysinium(1-)
  2AMAS = L-allysine zwitterion
  PHYKPL tetramer = complex of 4 PXLP-K278-PHYKPL
  PXLP-K278-PHYKPL: with N6-pyridoxal phosphate-L-lysine at 278
PMID: 22241472
Follows, from another pathway: HYKK phosphorylates 5HLYS (in Lysine catabolism)
Leads on, in another pathway, to: alpha-aminoadipoate semialdehyde + NAD+ => alpha-aminoadipate + NADH + H+ (in Lysine catabolism)

Reaction 16: Collagen type XV restin release
Collagen type XV multimer → 3 COL15A1(1212-1388) {3 x (2S,4R)-4-hydroxyproline, (2S,3S)-3-hydroxyproline, O5-galactosyl-L-hydroxylysine} + Cleaved collagen type XV multimer
Takes place in: extracellular region
PMID: 20980607, 10966814, 20040604, 10049780, 9176399, 17355226, 15684329, 20847313

Reaction 17: Collagen type XIX degradation
Collagen type XIX → (degraded)
Takes place in: extracellular region
Where:
  Collagen type XIX = complex of 3 3x4Hyp-3Hyp-GalHyl-COL19A1
  3x4Hyp-3Hyp-GalHyl-COL19A1: with 3 x (2S,4R)-4-hydroxyproline, (2S,3S)-3-hydroxyproline, O5-galactosyl-L-hydroxylysine
PMID: 12579531, 17308049, 11169848, 12788917, 7775380

Reaction 18: Collagen type XIII ectodomain shedding
Collagen type XIII [plasma membrane] → Cleaved collagen type XIII [plasma membrane] + 3 3x4Hyp-3Hyp-GalHyl-COL13A1(?-717) [extracellular region]
Where:
  Collagen type XIII = complex of 3 3x4Hyp-3Hyp-GalHyl-COL13A1
  3x4Hyp-3Hyp-GalHyl-COL13A1: with 3 x (2S,4R)-4-hydroxyproline, (2S,3S)-3-hydroxyproline, O5-galactosyl-L-hydroxylysine
  Cleaved collagen type XIII = complex of 3 COL13A1 {3 x (2S,4R)-4-hydroxyproline, (2S,3S)-3-hydroxyproline, O5-galactosyl-L-hydroxylysine}
  3x4Hyp-3Hyp-GalHyl-COL13A1(?-717): with 3 x (2S,4R)-4-hydroxyproline, (2S,3S)-3-hydroxyproline, O5-galactosyl-L-hydroxylysine
PMID: 16091016, 15005656, 11956183, 20844119, 9624150, 10713152, 11013208, 10722741, 11223332

Reaction 19: Collagen type XXV ectomain shedding
Collagen type XXV [plasma membrane] → 3 3x4Hyp-3Hyp-GalHyl-COL25A1(?-654) [extracellular region] + Cleaved collagen type XXV [plasma membrane]
Enzyme or catalyst: FURIN [plasma membrane], serine-type endopeptidase activity (EC 3.4.21.-)
Where:
  Collagen type XXV = complex of 3 3x4Hyp-3Hyp-GalHyl-COL25A1(1-654)
  3x4Hyp-3Hyp-GalHyl-COL25A1(1-654): with 3 x (2S,4R)-4-hydroxyproline, (2S,3S)-3-hydroxyproline, O5-galactosyl-L-hydroxylysine
  3x4Hyp-3Hyp-GalHyl-COL25A1(?-654): with 3 x (2S,4R)-4-hydroxyproline, (2S,3S)-3-hydroxyproline, O5-galactosyl-L-hydroxylysine
  Cleaved collagen type XXV = complex of 3 COL25A1 {3 x (2S,4R)-4-hydroxyproline, (2S,3S)-3-hydroxyproline, O5-galactosyl-L-hydroxylysine}
PMID: 11927537, 15615705, 15853808

Members (25): COL12A1, COL13A1, COL15A1, COL18A1, COL19A1, COL25A1, CTSB, CTSD, CTSK, FURIN, MMP1, MMP11, MMP12, MMP13, MMP14, MMP15, MMP2, MMP20, MMP3, MMP7, MMP8, MMP9, PHYKPL, PRSS2, TMPRSS6